# Phototransduction - Cygnus atratus (black swan)
KEGG pathway cata04744
Organism: Cygnus atratus (black swan) (Eukaryotes > Animals > Birds > Anseriformes)
Derived from the reference map by orthology, which does not show that the pathway is active here.
Class: Organismal Systems > Sensory system

Interactions and regulation (reference wiring, genes placed by orthology):
- Key: -> activation, -| inhibition, => induced expression, =| repressed expression, --- binding, -+- dissociation, ..> indirect effect, -/- lost interaction, ... state change.
- Calcium cation --- GUCA1C group (GUCA1C, GUCA1B, GUCA1A, 118259633 [GUCA1])
- GUCA1C group -| GUCY2F/118261678 [GUCY2D_E]
- GUCY2F/118261678 [GUCY2D_E] -> 3',5'-Cyclic GMP
- Calcium cation --- CALM1 group (CALM1, CALM2, CALML4, 118258059 [CALM], 118261160 [CALM])
- CALM1 group -| CNGA1/CNGB1
- 3',5'-Cyclic GMP --- CNGA1/CNGB1
- GRK7 -| RHO/118259513 [RHO] (phosphorylation)
- RHO/118259513 [RHO] -> GNAT1/GNAT2/GNB1
- GNAT1/GNAT2/GNB1 -> PDE6B/PDE6G
- SAG -| RHO/118259513 [RHO]
- RGS9 -| GNAT1/GNAT2/GNB1
- Magnesium cation --- GUCA1C group
- GUCA1C group -> GUCY2F/118261678 [GUCY2D_E]
- RHO/118259513 [RHO] --- 11-cis-Retinal
- Retinal --- RHO/118259513 [RHO]
- 3',5'-Cyclic GMP -+- CNGA1/CNGB1

Genes:
- GRK7 (118247021): rhodopsin kinase GRK7 isoform X1 [K00909; EC 2.7.11.14]
- CALM1 (118244234): calmodulin-1 [K02183]
- CALM2 (118256005): calmodulin-2 isoform X1 [K02183]
- 118258059: calmodulin, striated muscle [K02183]
- CALML4 (118259682): calmodulin-like protein 4 [K02183]
- 118261160: calmodulin-like [K02183]
- RHO (118248083): rhodopsin [K04250]
- 118259513: green-sensitive opsin [K04250]
- GNB1 (118253283): guanine nucleotide-binding protein G(I)\/G(S)\/G(T) subunit beta-1 [K04536]
- GNAT1 (118248043): guanine nucleotide-binding protein G(t) subunit alpha 1/2 [K04631]
- GNAT2 (118259518): guanine nucleotide-binding protein G(t) subunit alpha 1/2 [K04631]
- CNGA1 (118250812): cyclic nucleotide gated channel alpha 1 [K04948]
- CNGB1 (118246373): cyclic nucleotide gated channel beta 1 [K04952]
- GUCA1C (118244949): guanylate cyclase activator 1 [K08328]
- GUCA1B (118255404): guanylate cyclase activator 1 [K08328]
- GUCA1A (118255419): guanylate cyclase activator 1 [K08328]
- 118259633: guanylate cyclase activator 1 [K08328]
- 118261678: LOW QUALITY PROTEIN: retinal guanylyl cyclase 1-like [K12321; EC 4.6.1.2]
- GUCY2F (118254823): retinal guanylyl cyclase 2 [K12322; EC 4.6.1.2]
- SLC24A1 (118251993): sodium\/potassium\/calcium exchanger 1 [K13749]
- PDE6B (118256875): rod cGMP-specific 3',5'-cyclic phosphodiesterase subunit beta [K13756; EC 3.1.4.35]
- PDE6G (118253947): retinal rod rhodopsin-sensitive cGMP 3',5'-cyclic phosphodiesterase subunit gamma [K13759]
- RGS9 (118253882): regulator of G-protein signaling 9 [K13765]
- SAG (118247156): S-arrestin [K19627]
